A KEGG organism pathway
Organism: Methyloraptor flagellatus (Prokaryotes > Bacteria > Alphaproteobacteria > Methyloraptor)
The steps and any description are KEGG's general ones. This genome's genes are matched to them by orthology.
Only part of this genome's gene assignments is listed here.

[Genes]
secA (ABS361_21130): preprotein translocase subunit SecA [K03070; EC 7.4.2.8]
secB (ABS361_18770): preprotein translocase subunit SecB [K03071]
secE (ABS361_04430): preprotein translocase subunit SecE [K03073]
secF (ABS361_08535): preprotein translocase subunit SecF [K03074]
secG (ABS361_08460): preprotein translocase subunit SecG [K03075]
secY (ABS361_04595): preprotein translocase subunit SecY [K03076]
ftsY (ABS361_19200): fused signal recognition particle receptor [K03110]
tatB (ABS361_08585): sec-independent protein translocase protein TatB [K03117]
tatC (ABS361_08580): sec-independent protein translocase protein TatC [K03118]
yajC (ABS361_08545): preprotein translocase subunit YajC [K03210]
yidC (ABS361_15240): YidC/Oxa1 family membrane protein insertase [K03217]
sctJ (ABS361_12490): type III secretion protein J [K03222]
sctN (ABS361_12470): ATP synthase in type III secretion protein N [K03224; EC 7.4.2.8]
sctR (ABS361_12450): type III secretion protein R [K03226]
sctS (ABS361_12445): type III secretion protein S [K03227]
sctT (ABS361_12440): type III secretion protein T [K03228]
sctU (ABS361_12435): type III secretion protein U [K03229]
sctV (ABS361_12570): type III secretion protein V [K03230]

This pathway is Bacterial secretion system - Methyloraptor flagellatus.
KEGG pathway mflg03070
Class: Environmental Information Processing > Membrane transport
